L-lysine biosynthesis via DAP pathway in Ureibacillus endophyticus

Class: Amino-acid biosynthesis. Proteins placed by automatic annotation (unreviewed entries).

Sub-pathway: (S)-tetrahydrodipicolinate from L-aspartate
Step 1 of 4: aspartate kinase (EC 2.7.2.4). Genes: D8M03_10765 (A0A494Z0L1), D8M03_00785 (A0A494ZBE3)
  L-aspartate + ATP = 4-phospho-L-aspartate + ADP [RHEA:23776]
Step 2 of 4: aspartate-semialdehyde dehydrogenase (EC 1.2.1.11). Genes: asd (D8M03_02165, A0A494ZAW9)
  L-aspartate 4-semialdehyde + phosphate + NADP(+) = 4-phospho-L-aspartate + NADPH + H(+) [RHEA:24284]
Step 3 of 4: 4-hydroxy-tetrahydrodipicolinate synthase (EC 4.3.3.7). Genes: dapA (D8M03_02985, A0A494Z9Q6), dapA (D8M03_02170, A0A494ZAX2)
  L-aspartate 4-semialdehyde + pyruvate = (2S,4S)-4-hydroxy-2,3,4,5-tetrahydrodipicolinate + H2O + H(+) [RHEA:34171]
Step 4 of 4: 4-hydroxy-tetrahydrodipicolinate reductase (EC 1.17.1.8). Genes: dapB (D8M03_10405, A0A494Z0U8)
  (S)-2,3,4,5-tetrahydrodipicolinate + NAD(+) + H2O = (2S,4S)-4-hydroxy-2,3,4,5-tetrahydrodipicolinate + NADH + H(+) [RHEA:35323]
  (S)-2,3,4,5-tetrahydrodipicolinate + NADP(+) + H2O = (2S,4S)-4-hydroxy-2,3,4,5-tetrahydrodipicolinate + NADPH + H(+) [RHEA:35331]

Sub-pathway: DL-2,6-diaminopimelate from (S)-tetrahydrodipicolinate
Step 1 of 1: diaminopimelate dehydrogenase (EC 1.4.1.16). Genes: D8M03_11490 (A0A494YZF2)
  meso-2,6-diaminopimelate + NADP(+) + H2O = (S)-2-amino-6-oxoheptanedioate + NH4(+) + NADPH + H(+) [RHEA:13561]

Sub-pathway: LL-2,6-diaminopimelate from (S)-tetrahydrodipicolinate (acetylase route)
Step 1 of 3: tetrahydrodipicolinate N-acetyltransferase (EC 2.3.1.89). Genes: dapD (D8M03_07260, A0A494Z5E0)
  (S)-2,3,4,5-tetrahydrodipicolinate + acetyl-CoA + H2O = L-2-acetamido-6-oxoheptanedioate + CoA [RHEA:13085]
Step 3 of 3: N-acetyldiaminopimelate deacetylase (EC 3.5.1.47). Genes: D8M03_07265 (A0A494Z5T9)
  N-acetyl-(2S,6S)-2,6-diaminopimelate + H2O = (2S,6S)-2,6-diaminopimelate + acetate [RHEA:20405]

Sub-pathway: DL-2,6-diaminopimelate from LL-2,6-diaminopimelate
Step 1 of 1: diaminopimelate epimerase (EC 5.1.1.7). Genes: dapF (D8M03_05780, A0A494Z781)
  (2S,6S)-2,6-diaminopimelate = meso-2,6-diaminopimelate [RHEA:15393]

Sub-pathway: L-lysine from DL-2,6-diaminopimelate
Step 1 of 1: diaminopimelate decarboxylase (EC 4.1.1.20). Genes: lysA (D8M03_14765, A0A494YV94)
  meso-2,6-diaminopimelate + H(+) = L-lysine + CO2 [RHEA:15101]
